Target: Nup205
Organism: Mus musculus (translated from human by orthology)
Identifier: B9EJ54

Regulation collected from pathway and interaction resources:
1. Signalling regulators without a cited paper, each activates Nup205: Rcc1 [Wang]
2. E2f4 (Transcription factor E2F4) regulates transcription of Nup205 [HTRIdb, PAZAR, ReMap, DoRothEA confidence B; PMID 17531812]
3. Binding partners, no direction known: Nup155 [HINT, Wang; PMID 27081072, 30488537, 34646014, 35679397]; Nup188 [HINT, Wang; PMID 35679397]; Nup214 [HINT, Wang; PMID 35679397]; Nup43 [HINT, Wang; PMID 35679397]; Nup85 [HINT, Wang; PMID 35679397]; Nup88 [HINT, Wang; PMID 35679397]; Nup93 [HINT, HPRD, SPIKE, Wang; PMID 17235358, 27081072, 34646014, 35679397, 35679425, 9348540]; Nup98 [HINT, Wang; PMID 35679397, 35679425]; Seh1l [HINT, Wang; PMID 26496610, 35679397]